Organism: Rattus norvegicus (translated from human by orthology)
Modification: phosphorylation
Evidence: text mining, prediction, high-throughput screens or automatic expansion of pathway diagrams; not curated as such by hand; the effect may be indirect

Proteins and sites reported downstream:
1. Rps6kb1: Thr389 [REACH; PMID 28213314]; Thr412 [REACH; PMID 28213314]

Upstream protein: Golph3